Organism: Pisum sativum
Source: MapMan bin assignment (PLAZA 5.0)

Genes assigned to this bin (1):
- Psat4g094240

MapMan bin: Cell cycle organisation > mitosis and meiosis > metaphase to anaphase transition > Anaphase-Promoting Complex/Cyclosome (APC/C)-dependent ubiquitination > APC/C E3 ubiquitin protein ligase complex > catalytic core subcomplex > component APC10
Identifier: 13.3.3.1.1.3.2
Parent bin: Cell cycle organisation > mitosis and meiosis > metaphase to anaphase transition > Anaphase-Promoting Complex/Cyclosome (APC/C)-dependent ubiquitination > APC/C E3 ubiquitin protein ligase complex > catalytic core subcomplex
